Atrazine degradation in Enterococcus aquimarinus

Class: Xenobiotic degradation. Proteins placed by automatic annotation (unreviewed entries).

Sub-pathway: biuret from cyanurate
Step 1 of 1: cyanuric acid amidohydrolase (EC 3.5.2.15). Genes: RU93_GL002003 (A0A1L8QTG4)
  cyanurate + H2O = 1-carboxybiuret + H(+) [RHEA:70363]
